EMBL GEMs Aquimarina muelleri DSM 19832: Glycolysis / Gluconeogenesis
Organism: Aquimarina muelleri DSM 19832
25 reactions and 28 genes.
The model file names no subsystems; reactions are grouped by the subsystem or pathway that their identifiers have in BiGG, VMH, KEGG or MetaCyc, so a group may be only a fragment of its pathway.

reaction | equation | compartment | EC | gene rule | PMID
ALCD2y: Alcohol dehydrogenase (ethanol, NADP) | Ethanol + Nicotinamide adenine dinucleotide phosphate ⇌ Acetaldehyde + H+ + Nicotinamide adenine dinucleotide phosphate - reduced | cytosol | 1.1.1.1, 1.1.1.184, 1.1.1.2 | WP_027414074.1 | -
ENO: Enolase | D-Glycerate 2-phosphate ⇌ H2O + Phosphoenolpyruvate | cytosol | 4.2.1.11 | WP_027411955.1 | -
PYK: Pyruvate kinase | ADP + H+ + Phosphoenolpyruvate → ATP + Pyruvate | cytosol | 2.7.1.40 | WP_027411815.1 or WP_027411821.1 | -
PDH: Pyruvate dehydrogenase | Coenzyme A + Nicotinamide adenine dinucleotide + Pyruvate → Acetyl-CoA + CO2 + Nicotinamide adenine dinucleotide - reduced | cytosol | 2.3.1.12 | WP_027410916.1 and WP_027412037.1 and WP_027412038.1 and WP_027412643.1 | -
G1PPpp: Glucose-1-phosphatase | D-Glucose 1-phosphate + H2O → D-Glucose + Phosphate | periplasm | 3.1.3.10 | WP_027411069.1 | -
G6PI3: Glucose 6 phosphate isomerase | Beta D glucose 6 phosphate ⇌ D-Fructose 6-phosphate | cytosol | 5.3.1.9 | - | -
F6PA: Fructose 6-phosphate aldolase | D-Fructose 6-phosphate ⇌ Dihydroxyacetone + Glyceraldehyde 3-phosphate | cytosol | 4.1.2 | - | -
FBA: Fructose-bisphosphate aldolase | D-Fructose 1,6-bisphosphate ⇌ Dihydroxyacetone phosphate + Glyceraldehyde 3-phosphate | cytosol | 4.1.2.13 | WP_027411027.1 | -
TPI: Triose-phosphate isomerase | Dihydroxyacetone phosphate ⇌ Glyceraldehyde 3-phosphate | cytosol | 5.3.1.1 | WP_027413129.1 or WP_027414267.1 | -
GAPD: Glyceraldehyde-3-phosphate dehydrogenase | Glyceraldehyde 3-phosphate + Nicotinamide adenine dinucleotide + Phosphate ⇌ 3-Phospho-D-glyceroyl phosphate + H+ + Nicotinamide adenine dinucleotide - reduced | cytosol | 1.2.1.59 | WP_027412070.1 or WP_027412778.1 or WP_027413056.1 | -
GAPDi_nadp: Glyceraldehyde-3-phosphate dehydrogenase (NAD(P)+) (phosphorylating) | 3-Phospho-D-glyceroyl phosphate + H+ + Nicotinamide adenine dinucleotide phosphate - reduced → Glyceraldehyde 3-phosphate + Nicotinamide adenine dinucleotide phosphate + Phosphate | cytosol | 1.2.1.59 | WP_027412070.1 | -
PGK: Phosphoglycerate kinase | 3-Phospho-D-glycerate + ATP ⇌ 3-Phospho-D-glyceroyl phosphate + ADP | cytosol | 2.7.2.3 | WP_027414267.1 | -
PFK: Phosphofructokinase | ATP + D-Fructose 6-phosphate → ADP + D-Fructose 1,6-bisphosphate + H+ | cytosol | 2.7.1.11 | WP_027412779.1 or WP_027413210.1 | -
FBP: Fructose-bisphosphatase | D-Fructose 1,6-bisphosphate + H2O → D-Fructose 6-phosphate + Phosphate | cytosol | 3.1.3.11 | WP_027411572.1 | -
PGI: Glucose-6-phosphate isomerase | D-Glucose 6-phosphate ⇌ D-Fructose 6-phosphate | cytosol | 5.3.1.9 | WP_027411884.1 | -
GCCc: Glycine-cleavage complex | Nicotinamide adenine dinucleotide + Dihydrolipolprotein → H+ + Nicotinamide adenine dinucleotide - reduced + Lipoylprotein | cytosol | 1.8.1.4 | WP_027412643.1 | -
PEPCK_re: PEPCK re | GTP + Oxaloacetate → CO2 + GDP + Phosphoenolpyruvate | cytosol | 4.1.1.32 | WP_035087810.1 | -
PGM: Phosphoglycerate mutase | D-Glycerate 2-phosphate ⇌ 3-Phospho-D-glycerate | cytosol | 5.4.2.12 | WP_027413464.1 or WP_027413578.1 | -
G6PP: Glucose-6-phosphate phosphatase | D-Glucose 6-phosphate + H2O → D-Glucose + Phosphate | cytosol | 3.1.3.9 | WP_027411878.1 | -
HEX1: Hexokinase (D-glucose:ATP) | ATP + D-Glucose → ADP + D-Glucose 6-phosphate + H+ | cytosol | 2.7.1.2 | WP_051316679.1 | -
GLBRAN2: 1,4-alpha-glucan branching enzyme (glycogen -> bglycogen) | Glycogen → Branching glycogen | cytosol | 2.4.1.18 | WP_027411068.1 | -
GLDBRAN2: Glycogen debranching enzyme (bglycogen -> glycogen) | Branching glycogen → Glycogen | cytosol | 2.4.1.18 | - | -
GLCP: Glycogen phosphorylase | Glycogen + Phosphate → D-Glucose 1-phosphate | cytosol | - | WP_027411068.1 | -
GLGC: Glucose-1-phosphate adenylyltransferase | ATP + D-Glucose 1-phosphate + H+ → ADPglucose + Diphosphate | cytosol | 2.7.7.27 | WP_027411069.1 | -
GLCS1: Glycogen synthase (ADPGlc) | ADPglucose → ADP + Glycogen + H+ | cytosol | 2.4.1.21 | WP_027411070.1 or WP_027411125.1 or WP_027411921.1 | -